Organism: Mus musculus (translated from human by orthology)

Regulation collected from pathway and interaction resources:
- Binding partners, no direction known: Lrrk2 [IntAct, Lit-BM-17; PMID 24510904, 24947832]; Zng1 [HPRD, SPIKE; PMID 16169070]

Target: Echs1
Identifier: Q8BH95
Protein name: Enoyl-CoA hydratase, mitochondrial